Sulfur metabolism in Onychostoma macrolepis

Class: Energy metabolism. Proteins placed by automatic annotation (unreviewed entries).

Member: sulfite oxidase (EC 1.8.3.1). Genes: G5714_011500 (A0A7J6CJ16)
  sulfite + O2 + H2O = sulfate + H2O2 [RHEA:24600]
